Aeromonas_bestiarum_S14_bc14_testmultiplegenomes (TheMEMOLab/SalmonMicrobialGenomeAtlas_SMGA): Reactions with no subsystem (part 3 of 3)
Organism: Aeromonas bestiarum
312 reactions and 253 genes.

214. anteisoheptadecanoyl phosphatidylserine decarboxylase (R_rxn10233), EC 4.1.1.65
   2 H+ + psai17 => CO2 + peai17  (cytosol)
   Genes: Aeromonas_bestiarum_S14_bc14__testmultiplegenomes.RAST.CDS.4181 or Aeromonas_bestiarum_S14_bc14__testmultiplegenomes.RAST.CDS.334

215. isotetradecanoyl CDPdiacylglycerol serine O phosphatidyltransferase (R_rxn10228), EC 2.7.8.8
   L-Serine + cdpditdecg => 2 H+ + CMP + psi14  (cytosol)
   Genes: Aeromonas_bestiarum_S14_bc14__testmultiplegenomes.RAST.CDS.782

216. isotetradecanoyl phosphatidylserine decarboxylase (R_rxn10234), EC 4.1.1.65
   2 H+ + psi14 => CO2 + pei14  (cytosol)
   Genes: Aeromonas_bestiarum_S14_bc14__testmultiplegenomes.RAST.CDS.4181 or Aeromonas_bestiarum_S14_bc14__testmultiplegenomes.RAST.CDS.334

217. isopentadecanoyl CDPdiacylglycerol serine O phosphatidyltransferase (R_rxn10229), EC 2.7.8.8
   L-Serine + cdpdipdecg => 2 H+ + CMP + psi15  (cytosol)
   Genes: Aeromonas_bestiarum_S14_bc14__testmultiplegenomes.RAST.CDS.782

218. isopentadecanoyl phosphatidylserine decarboxylase (R_rxn10235), EC 4.1.1.65
   2 H+ + psi15 => CO2 + pei15  (cytosol)
   Genes: Aeromonas_bestiarum_S14_bc14__testmultiplegenomes.RAST.CDS.4181 or Aeromonas_bestiarum_S14_bc14__testmultiplegenomes.RAST.CDS.334

219. anteisopentadecanoyl CDPdiacylglycerol serine O phosphatidyltransferase (R_rxn10230), EC 2.7.8.8
   L-Serine + cdpdaipdecg => 2 H+ + CMP + psai15  (cytosol)
   Genes: Aeromonas_bestiarum_S14_bc14__testmultiplegenomes.RAST.CDS.782

220. anteisopentadecanoyl phosphatidylserine decarboxylase (R_rxn10236), EC 4.1.1.65
   2 H+ + psai15 => CO2 + peai15  (cytosol)
   Genes: Aeromonas_bestiarum_S14_bc14__testmultiplegenomes.RAST.CDS.4181 or Aeromonas_bestiarum_S14_bc14__testmultiplegenomes.RAST.CDS.334

221. isohexadecanoyl CDPdiacylglycerol serine O phosphatidyltransferase (R_rxn10231), EC 2.7.8.8
   L-Serine + cdpdihdecg => 2 H+ + CMP + psi16  (cytosol)
   Genes: Aeromonas_bestiarum_S14_bc14__testmultiplegenomes.RAST.CDS.782

222. isohexadecanoyl phosphatidylserine decarboxylase (R_rxn10237), EC 4.1.1.65
   2 H+ + psi16 => CO2 + pei16  (cytosol)
   Genes: Aeromonas_bestiarum_S14_bc14__testmultiplegenomes.RAST.CDS.334 or Aeromonas_bestiarum_S14_bc14__testmultiplegenomes.RAST.CDS.4181

223. CDP diacylglycerol synthetase n C14 0 (R_rxn08307), EC 2.7.7.41
   CTP + 1,2-ditetradecanoyl-sn-glycerol 3-phosphate => H+ + Diphosphate + CDP-1,2-ditetradecanoylglycerol  (cytosol)
   Genes: Aeromonas_bestiarum_S14_bc14__testmultiplegenomes.RAST.CDS.1763

224. myristoyl CoA hydrolase (R_rxn08441), EC 3.1.2.2
   H2O + Tetradecanoyl-CoA (n-C14:0CoA) => H+ + Coenzyme A + Tetradecanoate (n-C14:0)  (cytosol)
   Genes: Aeromonas_bestiarum_S14_bc14__testmultiplegenomes.RAST.CDS.3642

225. 3 Oxooctodecanoyl ACP malonyl acyl carrier protein C acyltransferase decarboxylating (R_rxn05460), EC 2.3.1.0
   Palmitoyl-ACP (n-C16:0ACP) + Malonyl-[acyl-carrier protein] => CO2 + ACP + 3ooctdecACP  (cytosol)
   Genes: Aeromonas_bestiarum_S14_bc14__testmultiplegenomes.RAST.CDS.3104 or Aeromonas_bestiarum_S14_bc14__testmultiplegenomes.RAST.CDS.2842 or Aeromonas_bestiarum_S14_bc14__testmultiplegenomes.RAST.CDS.4114 or Aeromonas_bestiarum_S14_bc14__testmultiplegenomes.RAST.CDS.4128

226. 3 Hydroxyoctodecanoyl ACP NADP plus oxidoreductase (R_rxn05461), EC 1.1.1.0
   H+ + Nicotinamide adenine dinucleotide phosphate - reduced + 3ooctdecACP <=> Nicotinamide adenine dinucleotide phosphate + 3hoctdecACP  (cytosol)
   Genes: Aeromonas_bestiarum_S14_bc14__testmultiplegenomes.RAST.CDS.2840

227. trans Octodec 2 enoyl ACP hydro lyase (R_rxn05462), EC 4.2.1.0
   3hoctdecACP <=> H2O + Trans-octadec-2-enoyl-[acyl-carrier protein]  (cytosol)
   Genes: Aeromonas_bestiarum_S14_bc14__testmultiplegenomes.RAST.CDS.1770

228. 3 hydroxyacyl acyl carrier protein dehydratase n C18 0 (R_rxn07979), EC 4.2.1.61
   (R)-3-Hydroxyoctadecanoyl-[acyl-carrier protein] <=> H2O + Trans-octadec-2-enoyl-[acyl-carrier protein]  (cytosol)
   Genes: Aeromonas_bestiarum_S14_bc14__testmultiplegenomes.RAST.CDS.1770

229. iron III dicitrate transport via ABC system (R_rxn05557)
   ATP [cytosol] + H2O [cytosol] + 2 Citrate [extracellular space] + Iron (Fe3+) [extracellular space] => H+ [cytosol] + ADP [cytosol] + Phosphate [cytosol] + Iron (Fe3+) [cytosol] + 2 Citrate [cytosol]
   Genes: Aeromonas_bestiarum_S14_bc14__testmultiplegenomes.RAST.CDS.2583 or Aeromonas_bestiarum_S14_bc14__testmultiplegenomes.RAST.CDS.2585

230. aldehyde dehydrogenase glyoxylate NAD (R_rxn05734)
   H2O + Nicotinamide adenine dinucleotide + Glyoxylate <=> 2 H+ + Nicotinamide adenine dinucleotide - reduced + Oxalate  (cytosol)
   Genes: Aeromonas_bestiarum_S14_bc14__testmultiplegenomes.RAST.CDS.1832 or Aeromonas_bestiarum_S14_bc14__testmultiplegenomes.RAST.CDS.735 or Aeromonas_bestiarum_S14_bc14__testmultiplegenomes.RAST.CDS.2161

231. aldehyde dehydrogenase aminoacetaldehyde NAD (R_rxn05735)
   H2O + Nicotinamide adenine dinucleotide + Aminoacetaldehyde => 2 H+ + Nicotinamide adenine dinucleotide - reduced + Glycine  (cytosol)
   Genes: Aeromonas_bestiarum_S14_bc14__testmultiplegenomes.RAST.CDS.1832 or Aeromonas_bestiarum_S14_bc14__testmultiplegenomes.RAST.CDS.735 or Aeromonas_bestiarum_S14_bc14__testmultiplegenomes.RAST.CDS.2161

232. hydrogen ferredoxin oxidoreductase (R_rxn05759), EC 1.12.7.2, 1.12.99.-
   2 H+ + 2 Reduced ferredoxin <=> Hydrogen + 2 Oxidized ferredoxin  (cytosol)
   Genes: Aeromonas_bestiarum_S14_bc14__testmultiplegenomes.RAST.CDS.3391 or Aeromonas_bestiarum_S14_bc14__testmultiplegenomes.RAST.CDS.3392 or Aeromonas_bestiarum_S14_bc14__testmultiplegenomes.RAST.CDS.1183

233. Ferredoxin NADP plus oxidoreductase (R_rxn05937), EC 1.18.1.2
   H+ + Nicotinamide adenine dinucleotide phosphate + Reduced ferredoxin => Nicotinamide adenine dinucleotide phosphate - reduced + Oxidized ferredoxin  (cytosol)
   Genes: Aeromonas_bestiarum_S14_bc14__testmultiplegenomes.RAST.CDS.1244

234. pyruvate ferredoxin oxidoreductase (R_rxn05938), EC 1.2.7.1
   H+ + CO2 + Acetyl-CoA + Reduced ferredoxin => Pyruvate + Coenzyme A + Oxidized ferredoxin  (cytosol)
   Genes: Aeromonas_bestiarum_S14_bc14__testmultiplegenomes.RAST.CDS.2146 or Aeromonas_bestiarum_S14_bc14__testmultiplegenomes.RAST.CDS.3903

235. protein dithiol NADP plus oxidoreductase (R_rxn06526), EC 1.8.1.8
   Nicotinamide adenine dinucleotide phosphate + prodthl <=> H+ + Nicotinamide adenine dinucleotide phosphate - reduced + prodslfd  (cytosol)
   Genes: Aeromonas_bestiarum_S14_bc14__testmultiplegenomes.RAST.CDS.1320

236. GcpE protein nuclear gene for chloroplast product (R_rxn06991), EC 1.17.4.3
   2-C-methyl-D-erythritol 2,4-cyclodiphosphate + prodthl => H2O + 1-hydroxy-2-methyl-2-(E)-butenyl 4-diphosphate + prodslfd  (cytosol)
   Genes: unknown gene

237. 3 hydroxyacyl acyl carrier protein dehydratase n C12 1 (R_rxn07976), EC 4.2.1.61
   (R)-3-hydroxy-cis-dodec-5-enoyl-[acyl-carrier protein] <=> H2O + Trans-3-cis-5-dodecenoyl-[acyl-carrier protein]  (cytosol)
   Genes: Aeromonas_bestiarum_S14_bc14__testmultiplegenomes.RAST.CDS.2873 or Aeromonas_bestiarum_S14_bc14__testmultiplegenomes.RAST.CDS.1770

238. 3 hydroxyacyl acyl carrier protein dehydratase n C14 1 (R_rxn07977), EC 4.2.1.61
   (R)-3-hydroxy-cis-myristol-7-eoyl-[acyl-carrier protein] <=> H2O + Trans-3-cis-7-myristoleoyl-[acyl-carrier protein]  (cytosol)
   Genes: Aeromonas_bestiarum_S14_bc14__testmultiplegenomes.RAST.CDS.1770 or Aeromonas_bestiarum_S14_bc14__testmultiplegenomes.RAST.CDS.2873

239. 3 hydroxyacyl acyl carrier protein dehydratase n C16 1 (R_rxn07978), EC 4.2.1.61
   (R)-3-hydroxy-cis-palm-9-eoyl-[acyl-carrier protein] <=> H2O + Trans-3-cis-9-palmitoleoyl-[acyl-carrier protein]  (cytosol)
   Genes: Aeromonas_bestiarum_S14_bc14__testmultiplegenomes.RAST.CDS.2873

240. 3 hydroxyacyl acyl carrier protein dehydratase n C18 1 (R_rxn07980), EC 4.2.1.61
   (R)-3-hydroxy-cis-vacc-11-enoyl-[acyl-carrier protein] <=> H2O + Trans-3-cis-11-vacceoyl-[acyl-carrier protein]  (cytosol)
   Genes: Aeromonas_bestiarum_S14_bc14__testmultiplegenomes.RAST.CDS.2873

241. 3 hydroxyacyl acyl carrier protein dehydratase n C4 0 (R_rxn07981), EC 4.2.1.58
   (3R)-3-Hydroxyacyl-[acyl-carrier protein] <=> H2O + But-2-enoyl-[acyl-carrier protein]  (cytosol)
   Genes: Aeromonas_bestiarum_S14_bc14__testmultiplegenomes.RAST.CDS.2873

242. N Acetyl D glucosamineanhydrousN Acetylmuramyl tripeptide amidase periplasm (R_rxn08073)
   H2O + N-Acetyl-D-glucosamine(anhydrous)N-Acetylmuramyl-tripeptide <=> L-alanine-D-glutamate-meso-2,6-diaminoheptanedioate + N-Acetyl-D-glucosamine(anhydrous)N-Acetylmuramic acid  (cytosol)
   Genes: (Aeromonas_bestiarum_S14_bc14__testmultiplegenomes.RAST.CDS.76 or Aeromonas_bestiarum_S14_bc14__testmultiplegenomes.RAST.CDS.1349) or (Aeromonas_bestiarum_S14_bc14__testmultiplegenomes.RAST.CDS.1458 or Aeromonas_bestiarum_S14_bc14__testmultiplegenomes.RAST.CDS.1349)

243. anhydrous N Acetylmuramyl tripeptide amidase (R_rxn08123)
   H2O + 1,6-anhydrous-N-Acetylmuramyl-tripeptide <=> L-alanine-D-glutamate-meso-2,6-diaminoheptanedioate + 1,6-anhydrous-N-Acetylmuramate  (cytosol)
   Genes: (Aeromonas_bestiarum_S14_bc14__testmultiplegenomes.RAST.CDS.1349 or Aeromonas_bestiarum_S14_bc14__testmultiplegenomes.RAST.CDS.76) or (Aeromonas_bestiarum_S14_bc14__testmultiplegenomes.RAST.CDS.1349 or Aeromonas_bestiarum_S14_bc14__testmultiplegenomes.RAST.CDS.1458)

244. anhydrous N Acetylmuramyl tetrapeptide amidase (R_rxn08124)
   H2O + 1,6-anhydrous-N-Acetylmuramyl-tetrapeptide <=> 1,6-anhydrous-N-Acetylmuramate + L-alanine-D-glutamate-meso-2,6-diaminoheptanedioate-D-alanine  (cytosol)
   Genes: (Aeromonas_bestiarum_S14_bc14__testmultiplegenomes.RAST.CDS.1349 or Aeromonas_bestiarum_S14_bc14__testmultiplegenomes.RAST.CDS.76) or (Aeromonas_bestiarum_S14_bc14__testmultiplegenomes.RAST.CDS.1458 or Aeromonas_bestiarum_S14_bc14__testmultiplegenomes.RAST.CDS.1349)

245. UDP N acetylmuramate L alanyl gamma D glutamyl meso diaminopimelate D alanine ligase (R_rxn09360)
   ATP + UDP-N-acetylmuramate + L-alanine-D-glutamate-meso-2,6-diaminoheptanedioate-D-alanine => H+ + ADP + Phosphate + UDP-N-acetylmuramoyl-L-alanyl-D-gamma-glutamyl-meso-2,6-diaminopimelate-D-alanine  (cytosol)
   Genes: Aeromonas_bestiarum_S14_bc14__testmultiplegenomes.RAST.CDS.4304

246. 1 6 anhydrous N Acetylmuramate kinase (R_rxn08136)
   ATP + H2O + 1,6-anhydrous-N-Acetylmuramate => ADP + N-acetylmuramate 6-phosphate  (cytosol)
   Genes: Aeromonas_bestiarum_S14_bc14__testmultiplegenomes.RAST.CDS.3850

247. 4 amino 2 methyl 5 phosphomethylpyrimidine synthetase (R_rxn08131)
   H2O + Nicotinamide adenine dinucleotide + 5-amino-1-(5-phospho-D-ribosyl)imidazole <=> 4 H+ + Nicotinamide adenine dinucleotide - reduced + 2 Formate + 4-Amino-2-methyl-5-phosphomethylpyrimidine  (cytosol)
   Genes: Aeromonas_bestiarum_S14_bc14__testmultiplegenomes.RAST.CDS.937

248. P1 P5 bis5 adenosylpentaphosphate nucleotidohydrolase ATP forming (R_rxn08137), EC 3.6.1.61
   H2O + P1,P5-Bis(5'-adenosyl) pentaphosphate <=> ATP + ADP  (cytosol)
   Genes: Aeromonas_bestiarum_S14_bc14__testmultiplegenomes.RAST.CDS.1479

249. L allo threonine dehydrogenase (R_rxn08172)
   Nicotinamide adenine dinucleotide phosphate + L-Allo-threonine <=> H+ + Nicotinamide adenine dinucleotide phosphate - reduced + L-2-Amino-3-oxobutanoate  (cytosol)
   Genes: Aeromonas_bestiarum_S14_bc14__testmultiplegenomes.RAST.CDS.1002

250. diacylglycerol kinase n C12 0 (R_rxn08294), EC 2.7.1.107
   ATP + 1,2-Diacyl-sn-glycerol (didodecanoyl, n-C12:0) => ADP + 1,2-didodecanoyl-sn-glycerol 3-phosphate  (cytosol)
   Genes: Aeromonas_bestiarum_S14_bc14__testmultiplegenomes.RAST.CDS.3402

251. CDP diacylglycerol synthetase n C12 0 (R_rxn08306), EC 2.7.7.41
   CTP + 1,2-didodecanoyl-sn-glycerol 3-phosphate => H+ + Diphosphate + CDP-1,2-didodecanoylglycerol  (cytosol)
   Genes: Aeromonas_bestiarum_S14_bc14__testmultiplegenomes.RAST.CDS.1763

252. diacylglycerol kinase n C14 0 (R_rxn08295), EC 2.7.1.107
   ATP + 1,2-Diacyl-sn-glycerol (ditetradecanoyl, n-C14:0) => ADP + 1,2-ditetradecanoyl-sn-glycerol 3-phosphate  (cytosol)
   Genes: Aeromonas_bestiarum_S14_bc14__testmultiplegenomes.RAST.CDS.3402

253. diacylglycerol kinase n C14 1 (R_rxn08296), EC 2.7.1.107
   ATP + 1,2-Diacyl-sn-glycerol (ditetradec-7-enoyl, n-C14:1) => ADP + 1,2-ditetradec-7-enoyl-sn-glycerol 3-phosphate  (cytosol)
   Genes: Aeromonas_bestiarum_S14_bc14__testmultiplegenomes.RAST.CDS.3402

254. CDP diacylglycerol synthetase n C14 1 (R_rxn08308), EC 2.7.7.41
   CTP + 1,2-ditetradec-7-enoyl-sn-glycerol 3-phosphate => H+ + Diphosphate + CDP-1,2-ditetradec-7-enoylglycerol  (cytosol)
   Genes: Aeromonas_bestiarum_S14_bc14__testmultiplegenomes.RAST.CDS.1763

255. diacylglycerol kinase n C16 0 (R_rxn08297), EC 2.7.1.107
   ATP + 1,2-Diacyl-sn-glycerol (dihexadecanoyl, n-C16:0) => ADP + 1,2-dihexadecanoyl-sn-glycerol 3-phosphate  (cytosol)
   Genes: Aeromonas_bestiarum_S14_bc14__testmultiplegenomes.RAST.CDS.3402

256. CDP diacylglycerol synthetase n C16 0 (R_rxn08309), EC 2.7.7.41
   CTP + 1,2-dihexadecanoyl-sn-glycerol 3-phosphate => H+ + Diphosphate + CDP-1,2-dihexadecanoylglycerol  (cytosol)
   Genes: Aeromonas_bestiarum_S14_bc14__testmultiplegenomes.RAST.CDS.1763

257. diacylglycerol kinase n C16 1 (R_rxn08298), EC 2.7.1.107
   ATP + 1,2-Diacyl-sn-glycerol (dihexadec-9-enoyl, n-C16:1) => ADP + 1,2-dihexadec-9-enoyl-sn-glycerol 3-phosphate  (cytosol)
   Genes: Aeromonas_bestiarum_S14_bc14__testmultiplegenomes.RAST.CDS.3402

258. CDP diacylglycerol synthetase n C16 1 (R_rxn08310), EC 2.7.7.41
   CTP + 1,2-dihexadec-9-enoyl-sn-glycerol 3-phosphate => H+ + Diphosphate + CDP-1,2-dihexadec-9-enoylglycerol  (cytosol)
   Genes: Aeromonas_bestiarum_S14_bc14__testmultiplegenomes.RAST.CDS.1763

259. diacylglycerol kinase n C18 0 (R_rxn08299), EC 2.7.1.107
   ATP + 1,2-Diacyl-sn-glycerol (dioctadecanoyl, n-C18:0) => ADP + 1,2-dioctadecanoyl-sn-glycerol 3-phosphate  (cytosol)
   Genes: Aeromonas_bestiarum_S14_bc14__testmultiplegenomes.RAST.CDS.3402

260. fatty acid CoA thioesterase tetradecenoate (R_rxn08442)
   H2O + Tetradecenoyl-CoA;(2E)-Tetradecenoyl-CoA => 2 H+ + Coenzyme A + Tetradecenoate (n-C14:1)  (cytosol)
   Genes: Aeromonas_bestiarum_S14_bc14__testmultiplegenomes.RAST.CDS.3642

261. enterobactin FeIII binding spontaneous (R_rxn08502)
   Enterochelin + Iron (Fe3+) => Fe-enterobactin  (extracellular space)
   Genes: unknown gene

262. Gp4G hydrolase (R_rxn08667)
   H2O + gppppg <=> 2 GDP  (cytosol)
   Genes: Aeromonas_bestiarum_S14_bc14__testmultiplegenomes.RAST.CDS.1479

263. LPS heptose kinase I LPS core synthesis (R_rxn08708)
   ATP + Heptosyl-heptosyl-kdo2-lipidA => 4 H+ + ADP + Phospho-heptosyl-heptosyl-kdo2-lipidA  (cytosol)
   Genes: unknown gene

264. heptosyltransferase III LPS core synthesis (R_rxn08712)
   ADP-L-glycero-D-manno-heptose + Phospho-heptosyl-heptosyl-kdo2-lipidA => ADP + Heptosyl-phospho-heptosyl-heptosyl-kdo2-lipidA  (cytosol)
   Genes: unknown gene

265. LPS heptose kinase II LPS core synthesis (R_rxn08709)
   ATP + Heptosyl-phospho-heptosyl-heptosyl-kdo2-lipidA => H+ + ADP + Phospho-heptosyl-phospho-heptosyl-heptosyl-kdo2-lipidA  (cytosol)
   Genes: unknown gene

266. 3 deoxy D manno octulosonic acid transferase III LPS core biosynthesis (R_rxn08954)
   CMP-3-deoxy-D-manno-octulosonate + Phospho-heptosyl-phospho-heptosyl-heptosyl-kdo2-lipidA => H+ + CMP + Kdo-phospho-heptosyl-phospho-heptosyl-heptosyl-kdo2-lipidA  (cytosol)
   Genes: unknown gene

267. rhamnosyltransferase I LPS core biosynthesis (R_rxn09225)
   4 H+ + DTDP-L-rhamnose + Kdo-phospho-heptosyl-phospho-heptosyl-heptosyl-kdo2-lipidA => DTDP + Inner core oligosaccharide lipid A (E coli)  (cytosol)
   Genes: unknown gene

268. glucosyltransferase I LPS core synthesis (R_rxn08618)
   UDPglucose + Inner core oligosaccharide lipid A (E coli) => 4 H+ + UDP + Glucosyl-inner core oligosaccharide lipid A  (cytosol)
   Genes: unknown gene

269. galactosyltransferase I LPS core synthesis (R_rxn08583)
   UDPglucose + Glucosyl-inner core oligosaccharide lipid A => UDP + Galactosyl-glucosyl-inner core oligosaccharide lipid A  (cytosol)
   Genes: unknown gene

270. glucosyltransferase II LPS core synthesis (R_rxn08619)
   UDPglucose + Galactosyl-glucosyl-inner core oligosaccharide lipid A => UDP + Glucosyl-galactosyl-glucosyl-inner core oligosaccharide lipid A  (cytosol)
   Genes: unknown gene

271. glucosyltransferase III LPS core synthesis (R_rxn08620)
   UDPglucose + Glucosyl-galactosyl-glucosyl-inner core oligosaccharide lipid A => UDP + Glucosyl-glucosyl-galactosyl-glucosyl-inner core oligosaccharide lipid A  (cytosol)
   Genes: unknown gene

272. heptosyltransferase IV LPS core synthesis (R_rxn08713)
   ADP-L-glycero-D-manno-heptose + Glucosyl-glucosyl-galactosyl-glucosyl-inner core oligosaccharide lipid A => ADP + Core oligosaccharide lipid A  (cytosol)
   Genes: unknown gene

273. Lysophospholipase L2 2 acylglycerophosphotidate n C14 1 (R_rxn08819), EC 3.1.1.5
   H2O + 2-tetradec-7-enoyl-sn-glycerol 3-phosphate => 2 H+ + Glycerol 3-phosphate + Tetradecenoate (n-C14:1)  (cytosol)
   Genes: Aeromonas_bestiarum_S14_bc14__testmultiplegenomes.RAST.CDS.3395 or Aeromonas_bestiarum_S14_bc14__testmultiplegenomes.RAST.CDS.609

274. Lysophospholipase L2 2 acylglycerophosphoethanolamine n C14 1 (R_rxn08840), EC 3.1.1.5
   H2O + 2-Acyl-sn-glycero-3-phosphoethanolamine (n-C14:1) => H+ + Sn-Glycero-3-phosphoethanolamine + Tetradecenoate (n-C14:1)  (cytosol)
   Genes: Aeromonas_bestiarum_S14_bc14__testmultiplegenomes.RAST.CDS.3395 or Aeromonas_bestiarum_S14_bc14__testmultiplegenomes.RAST.CDS.609

275. Lysophospholipase L2 2 acylglycerophosphoglycerol n C14 1 (R_rxn08847), EC 3.1.1.5
   H2O + 2-Acyl-sn-glycero-3-phosphoglycerol (n-C14:1) => H+ + Tetradecenoate (n-C14:1) + Glycerophosphoglycerol  (cytosol)
   Genes: Aeromonas_bestiarum_S14_bc14__testmultiplegenomes.RAST.CDS.3395 or Aeromonas_bestiarum_S14_bc14__testmultiplegenomes.RAST.CDS.609

276. murein D D carboxypeptidase murein5px4p periplasm (R_rxn08890), EC 3.4.16.4
   H2O + Two disacharide linked murein units, pentapeptide crosslinked tetrapeptide (A2pm->D-ala) (middle of chain) <=> D-Alanine + Two disacharide linked murein units, tetrapeptide corsslinked tetrapeptide (A2pm->D-ala) (middle of chain)  (cytosol)
   Genes: Aeromonas_bestiarum_S14_bc14__testmultiplegenomes.RAST.CDS.3284 or Aeromonas_bestiarum_S14_bc14__testmultiplegenomes.RAST.CDS.3988

277. murein D D carboxypeptidase murein5p4p periplasm (R_rxn08893), EC 3.4.16.4
   H2O + Two linked disacharide pentapeptide and tetrapeptide murein units (uncrosslinked, middle of chain) <=> D-Alanine + Two linked disacharide tetrapeptide murein units (uncrosslinked, middle of chain)  (cytosol)
   Genes: Aeromonas_bestiarum_S14_bc14__testmultiplegenomes.RAST.CDS.3284 or Aeromonas_bestiarum_S14_bc14__testmultiplegenomes.RAST.CDS.3988

278. murein D D endopeptidase murein4px4px4p periplasm (R_rxn08898)
   H2O + Three disacharide linked murein units (tetrapeptide crosslinked tetrapeptide (A2pm->D-ala) & tetrapeptide corsslinked tetrapeptide (A2pm->D-ala)) (middle of chain) <=> Three disacharide linked murein units (tetrapeptide crosslinked tetrapeptide (A2pm->D-ala), one uncrosslinked tetrapaptide) (middle of chain)  (cytosol)
   Genes: Aeromonas_bestiarum_S14_bc14__testmultiplegenomes.RAST.CDS.3284 or Aeromonas_bestiarum_S14_bc14__testmultiplegenomes.RAST.CDS.3988

279. RXN0 5107c (R_rxn09014), EC 3.6.1.-
   H2O + DTTP => 2 H+ + Diphosphate + DTMP  (cytosol)
   Genes: Aeromonas_bestiarum_S14_bc14__testmultiplegenomes.RAST.CDS.1355

280. polyphosphate kinase (R_rxn09176), EC 2.7.4.1
   ATP + Phosphate <=> ADP + Diphosphate  (cytosol)
   Genes: Aeromonas_bestiarum_S14_bc14__testmultiplegenomes.RAST.CDS.3558

281. Sulfate adenyltransferase (R_rxn09240)
   ATP + H2O + GTP + Sulfate => H+ + Phosphate + Diphosphate + GDP + Adenosine 5'-phosphosulfate  (cytosol)
   Genes: Aeromonas_bestiarum_S14_bc14__testmultiplegenomes.RAST.CDS.4322 and Aeromonas_bestiarum_S14_bc14__testmultiplegenomes.RAST.CDS.4323

282. Spermidine acetyltransferase N8 (R_rxn09265), EC 2.3.1.57
   Acetyl-CoA + Spermidine => H+ + Coenzyme A + N8-Acetylspermidine  (cytosol)
   Genes: Aeromonas_bestiarum_S14_bc14__testmultiplegenomes.RAST.CDS.3382

283. 6 phospho beta glucosidase (R_rxn09992)
   H2O + salc6p => D-Glucose 6-phosphate + 2 Hydroxymethyl phenol  (cytosol)
   Genes: Aeromonas_bestiarum_S14_bc14__testmultiplegenomes.RAST.CDS.2677

284. NAD kinase dTTP (R_rxn10060), EC 2.7.1.23
   Nicotinamide adenine dinucleotide + DTTP => H+ + Nicotinamide adenine dinucleotide phosphate + DTDP  (cytosol)
   Genes: Aeromonas_bestiarum_S14_bc14__testmultiplegenomes.RAST.CDS.3713

285. succinate dehyrdogenase (R_rxn10126)
   Flavin adenine dinucleotide reduced + Ubiquinone-8 => H+ + Flavin adenine dinucleotide oxidized + Ubiquinol-8  (cytosol)
   Genes: Aeromonas_bestiarum_S14_bc14__testmultiplegenomes.RAST.CDS.3099 or Aeromonas_bestiarum_S14_bc14__testmultiplegenomes.RAST.CDS.3098

286. isoheptadecanoyl Diacylglycerol kinase (R_rxn10253), EC 2.7.1.107
   ATP + 12dihdglyc <=> ADP + pai17  (cytosol)
   Genes: Aeromonas_bestiarum_S14_bc14__testmultiplegenomes.RAST.CDS.3402

287. isoheptadecanoyl phosphatidate cytidylyltransferase (R_rxn10220), EC 2.7.7.41
   CTP + pai17 => H+ + Diphosphate + cdpdihpdecg  (cytosol)
   Genes: Aeromonas_bestiarum_S14_bc14__testmultiplegenomes.RAST.CDS.1763

288. anteisoheptadecanoyl Diacylglycerol kinase (R_rxn10254), EC 2.7.1.107
   ATP + 12daihdglyc <=> ADP + paai17  (cytosol)
   Genes: Aeromonas_bestiarum_S14_bc14__testmultiplegenomes.RAST.CDS.3402

289. anteisoheptadecanoyl phosphatidate cytidylyltransferase (R_rxn10221), EC 2.7.7.41
   CTP + paai17 => H+ + Diphosphate + cdpdaihpdecg  (cytosol)
   Genes: Aeromonas_bestiarum_S14_bc14__testmultiplegenomes.RAST.CDS.1763

290. isotetradecanoyl Diacylglycerol kinase (R_rxn10255), EC 2.7.1.107
   ATP + 12ditdglyc <=> ADP + pai14  (cytosol)
   Genes: Aeromonas_bestiarum_S14_bc14__testmultiplegenomes.RAST.CDS.3402

291. isotetradecanoyl phosphatidate cytidylyltransferase (R_rxn10222), EC 2.7.7.41
   CTP + pai14 => H+ + Diphosphate + cdpditdecg  (cytosol)
   Genes: Aeromonas_bestiarum_S14_bc14__testmultiplegenomes.RAST.CDS.1763

292. isopentadecanoyl Diacylglycerol kinase (R_rxn10256), EC 2.7.1.107
   ATP + 12dipdglyc <=> ADP + pai15  (cytosol)
   Genes: Aeromonas_bestiarum_S14_bc14__testmultiplegenomes.RAST.CDS.3402

293. isopentadecanoyl phosphatidate cytidylyltransferase (R_rxn10223), EC 2.7.7.41
   CTP + pai15 => H+ + Diphosphate + cdpdipdecg  (cytosol)
   Genes: Aeromonas_bestiarum_S14_bc14__testmultiplegenomes.RAST.CDS.1763

294. anteisopentadecanoyl Diacylglycerol kinase (R_rxn10257), EC 2.7.1.107
   ATP + 12daipdglyc <=> ADP + paai15  (cytosol)
   Genes: Aeromonas_bestiarum_S14_bc14__testmultiplegenomes.RAST.CDS.3402

295. anteisopentadecanoyl phosphatidate cytidylyltransferase (R_rxn10224), EC 2.7.7.41
   CTP + paai15 => H+ + Diphosphate + cdpdaipdecg  (cytosol)
   Genes: Aeromonas_bestiarum_S14_bc14__testmultiplegenomes.RAST.CDS.1763

296. isohexadecanoyl Diacylglycerol kinase (R_rxn10258), EC 2.7.1.107
   ATP + 12dixdglyc => ADP + pai16  (cytosol)
   Genes: Aeromonas_bestiarum_S14_bc14__testmultiplegenomes.RAST.CDS.3402

297. isohexadecanoyl phosphatidate cytidylyltransferase (R_rxn10225), EC 2.7.7.41
   CTP + pai16 => H+ + Diphosphate + cdpdihdecg  (cytosol)
   Genes: Aeromonas_bestiarum_S14_bc14__testmultiplegenomes.RAST.CDS.1763

298. 4 phosphonooxythreonine NAD oxidoreductase (R_rxn11663), EC 1.1.1.262
   Nicotinamide adenine dinucleotide + O-Phospho-4-hydroxy-L-threonine => CO2 + Nicotinamide adenine dinucleotide - reduced + 3a2opp  (cytosol)
   Genes: Aeromonas_bestiarum_S14_bc14__testmultiplegenomes.RAST.CDS.1482

299. Methyltransferase (R_rxn11944), EC 2.1.1.-
   S-Adenosyl-L-methionine + thglu => H+ + S-Adenosyl-L-homocysteine + 5mthglu  (cytosol)
   Genes: Aeromonas_bestiarum_S14_bc14__testmultiplegenomes.RAST.CDS.3071

300. methionyl aminopeptidase (R_rxn12638)
   H2O + Glycylproline => Glycine + L-Proline  (cytosol)
   Genes: Aeromonas_bestiarum_S14_bc14__testmultiplegenomes.RAST.CDS.1756 or Aeromonas_bestiarum_S14_bc14__testmultiplegenomes.RAST.CDS.2350 or Aeromonas_bestiarum_S14_bc14__testmultiplegenomes.RAST.CDS.2884 or Aeromonas_bestiarum_S14_bc14__testmultiplegenomes.RAST.CDS.4447 or Aeromonas_bestiarum_S14_bc14__testmultiplegenomes.RAST.CDS.2350 or (Aeromonas_bestiarum_S14_bc14__testmultiplegenomes.RAST.CDS.2437 or Aeromonas_bestiarum_S14_bc14__testmultiplegenomes.RAST.CDS.2438)

301. proline oxidase (R_rxn13741), EC 1.5.1.2
   L-Proline + Ubiquinone-8 => H+ + 1-Pyrroline-5-carboxylate + Ubiquinol-8  (cytosol)
   Genes: Aeromonas_bestiarum_S14_bc14__testmultiplegenomes.RAST.CDS.1311

302. RXN0 6979c (R_rxn12643), EC 3.4.13.18
   H2O + L alaninylleucine => L-Alanine + L-Leucine  (cytosol)
   Genes: Aeromonas_bestiarum_S14_bc14__testmultiplegenomes.RAST.CDS.1756 or Aeromonas_bestiarum_S14_bc14__testmultiplegenomes.RAST.CDS.2350 or Aeromonas_bestiarum_S14_bc14__testmultiplegenomes.RAST.CDS.2884 or Aeromonas_bestiarum_S14_bc14__testmultiplegenomes.RAST.CDS.4447 or Aeromonas_bestiarum_S14_bc14__testmultiplegenomes.RAST.CDS.2350 or (Aeromonas_bestiarum_S14_bc14__testmultiplegenomes.RAST.CDS.2437 or Aeromonas_bestiarum_S14_bc14__testmultiplegenomes.RAST.CDS.2438)

303. Protein biosynthesis (R_rxn13782)
   => proteinsynth  (cytosol)
   Genes: (Aeromonas_bestiarum_S14_bc14__testmultiplegenomes.RAST.CDS.750 and Aeromonas_bestiarum_S14_bc14__testmultiplegenomes.RAST.CDS.661 and (Aeromonas_bestiarum_S14_bc14__testmultiplegenomes.RAST.CDS.415 or Aeromonas_bestiarum_S14_bc14__testmultiplegenomes.RAST.CDS.3113) and Aeromonas_bestiarum_S14_bc14__testmultiplegenomes.RAST.CDS.1193 and Aeromonas_bestiarum_S14_bc14__testmultiplegenomes.RAST.CDS.272 and Aeromonas_bestiarum_S14_bc14__testmultiplegenomes.RAST.CDS.2173 and Aeromonas_bestiarum_S14_bc14__testmultiplegenomes.RAST.CDS.3114 and (Aeromonas_bestiarum_S14_bc14__testmultiplegenomes.RAST.CDS.4174 or Aeromonas_bestiarum_S14_bc14__testmultiplegenomes.RAST.CDS.4175) and Aeromonas_bestiarum_S14_bc14__testmultiplegenomes.RAST.CDS.3161 and Aeromonas_bestiarum_S14_bc14__testmultiplegenomes.RAST.CDS.821 and Aeromonas_bestiarum_S14_bc14__testmultiplegenomes.RAST.CDS.1213 and Aeromonas_bestiarum_S14_bc14__testmultiplegenomes.RAST.CDS.2836 and Aeromonas_bestiarum_S14_bc14__testmultiplegenomes.RAST.CDS.2819 and Aeromonas_bestiarum_S14_bc14__testmultiplegenomes.RAST.CDS.816 and Aeromonas_bestiarum_S14_bc14__testmultiplegenomes.RAST.CDS.1242 and Aeromonas_bestiarum_S14_bc14__testmultiplegenomes.RAST.CDS.829 and Aeromonas_bestiarum_S14_bc14__testmultiplegenomes.RAST.CDS.815 and Aeromonas_bestiarum_S14_bc14__testmultiplegenomes.RAST.CDS.831 and Aeromonas_bestiarum_S14_bc14__testmultiplegenomes.RAST.CDS.159 and Aeromonas_bestiarum_S14_bc14__testmultiplegenomes.RAST.CDS.812 and Aeromonas_bestiarum_S14_bc14__testmultiplegenomes.RAST.CDS.1241 and Aeromonas_bestiarum_S14_bc14__testmultiplegenomes.RAST.CDS.818 and Aeromonas_bestiarum_S14_bc14__testmultiplegenomes.RAST.CDS.4024 and Aeromonas_bestiarum_S14_bc14__testmultiplegenomes.RAST.CDS.819 and Aeromonas_bestiarum_S14_bc14__testmultiplegenomes.RAST.CDS.810 and Aeromonas_bestiarum_S14_bc14__testmultiplegenomes.RAST.CDS.805 and Aeromonas_bestiarum_S14_bc14__testmultiplegenomes.RAST.CDS.813 and Aeromonas_bestiarum_S14_bc14__testmultiplegenomes.RAST.CDS.1210 and Aeromonas_bestiarum_S14_bc14__testmultiplegenomes.RAST.CDS.577 and Aeromonas_bestiarum_S14_bc14__testmultiplegenomes.RAST.CDS.2918 and Aeromonas_bestiarum_S14_bc14__testmultiplegenomes.RAST.CDS.2916 and Aeromonas_bestiarum_S14_bc14__testmultiplegenomes.RAST.CDS.2919 and Aeromonas_bestiarum_S14_bc14__testmultiplegenomes.RAST.CDS.806 and Aeromonas_bestiarum_S14_bc14__testmultiplegenomes.RAST.CDS.660 and Aeromonas_bestiarum_S14_bc14__testmultiplegenomes.RAST.CDS.1196 and Aeromonas_bestiarum_S14_bc14__testmultiplegenomes.RAST.CDS.2444 and Aeromonas_bestiarum_S14_bc14__testmultiplegenomes.RAST.CDS.4455 and Aeromonas_bestiarum_S14_bc14__testmultiplegenomes.RAST.CDS.817 and Aeromonas_bestiarum_S14_bc14__testmultiplegenomes.RAST.CDS.1758 and Aeromonas_bestiarum_S14_bc14__testmultiplegenomes.RAST.CDS.811 and Aeromonas_bestiarum_S14_bc14__testmultiplegenomes.RAST.CDS.824 and Aeromonas_bestiarum_S14_bc14__testmultiplegenomes.RAST.CDS.2921 and Aeromonas_bestiarum_S14_bc14__testmultiplegenomes.RAST.CDS.4095 and Aeromonas_bestiarum_S14_bc14__testmultiplegenomes.RAST.CDS.273 and Aeromonas_bestiarum_S14_bc14__testmultiplegenomes.RAST.CDS.4449 and Aeromonas_bestiarum_S14_bc14__testmultiplegenomes.RAST.CDS.828 and Aeromonas_bestiarum_S14_bc14__testmultiplegenomes.RAST.CDS.814 and Aeromonas_bestiarum_S14_bc14__testmultiplegenomes.RAST.CDS.827 and Aeromonas_bestiarum_S14_bc14__testmultiplegenomes.RAST.CDS.477 and Aeromonas_bestiarum_S14_bc14__testmultiplegenomes.RAST.CDS.478 and Aeromonas_bestiarum_S14_bc14__testmultiplegenomes.RAST.CDS.283 and Aeromonas_bestiarum_S14_bc14__testmultiplegenomes.RAST.CDS.825 and Aeromonas_bestiarum_S14_bc14__testmultiplegenomes.RAST.CDS.3978 and Aeromonas_bestiarum_S14_bc14__testmultiplegenomes.RAST.CDS.3426 and Aeromonas_bestiarum_S14_bc14__testmultiplegenomes.RAST.CDS.158 and Aeromonas_bestiarum_S14_bc14__testmultiplegenomes.RAST.CDS.820 and Aeromonas_bestiarum_S14_bc14__testmultiplegenomes.RAST.CDS.1368 and Aeromonas_bestiarum_S14_bc14__testmultiplegenomes.RAST.CDS.823 and Aeromonas_bestiarum_S14_bc14__testmultiplegenomes.RAST.CDS.1467 and Aeromonas_bestiarum_S14_bc14__testmultiplegenomes.RAST.CDS.807 and (Aeromonas_bestiarum_S14_bc14__testmultiplegenomes.RAST.CDS.3848 or Aeromonas_bestiarum_S14_bc14__testmultiplegenomes.RAST.CDS.1090 or Aeromonas_bestiarum_S14_bc14__testmultiplegenomes.RAST.CDS.1089) and Aeromonas_bestiarum_S14_bc14__testmultiplegenomes.RAST.CDS.2917 and Aeromonas_bestiarum_S14_bc14__testmultiplegenomes.RAST.CDS.809 and Aeromonas_bestiarum_S14_bc14__testmultiplegenomes.RAST.CDS.1468 and Aeromonas_bestiarum_S14_bc14__testmultiplegenomes.RAST.CDS.1243 and Aeromonas_bestiarum_S14_bc14__testmultiplegenomes.RAST.CDS.282 and Aeromonas_bestiarum_S14_bc14__testmultiplegenomes.RAST.CDS.366 and (Aeromonas_bestiarum_S14_bc14__testmultiplegenomes.RAST.CDS.623 or Aeromonas_bestiarum_S14_bc14__testmultiplegenomes.RAST.CDS.3915) and Aeromonas_bestiarum_S14_bc14__testmultiplegenomes.RAST.CDS.2133 and Aeromonas_bestiarum_S14_bc14__testmultiplegenomes.RAST.CDS.808 and Aeromonas_bestiarum_S14_bc14__testmultiplegenomes.RAST.CDS.822) or Aeromonas_bestiarum_S14_bc14__testmultiplegenomes.RAST.CDS.1789 or Aeromonas_bestiarum_S14_bc14__testmultiplegenomes.RAST.CDS.2806 or Aeromonas_bestiarum_S14_bc14__testmultiplegenomes.RAST.CDS.284 or Aeromonas_bestiarum_S14_bc14__testmultiplegenomes.RAST.CDS.281

304. DNA replication (R_rxn13783)
   => dnarep  (cytosol)
   Genes: Aeromonas_bestiarum_S14_bc14__testmultiplegenomes.RAST.CDS.2222 or (Aeromonas_bestiarum_S14_bc14__testmultiplegenomes.RAST.CDS.585 and Aeromonas_bestiarum_S14_bc14__testmultiplegenomes.RAST.CDS.583 and Aeromonas_bestiarum_S14_bc14__testmultiplegenomes.RAST.CDS.2798 and Aeromonas_bestiarum_S14_bc14__testmultiplegenomes.RAST.CDS.209 and Aeromonas_bestiarum_S14_bc14__testmultiplegenomes.RAST.CDS.2846 and Aeromonas_bestiarum_S14_bc14__testmultiplegenomes.RAST.CDS.416 and Aeromonas_bestiarum_S14_bc14__testmultiplegenomes.RAST.CDS.3980 and Aeromonas_bestiarum_S14_bc14__testmultiplegenomes.RAST.CDS.3834 and Aeromonas_bestiarum_S14_bc14__testmultiplegenomes.RAST.CDS.3645 and Aeromonas_bestiarum_S14_bc14__testmultiplegenomes.RAST.CDS.3646 and Aeromonas_bestiarum_S14_bc14__testmultiplegenomes.RAST.CDS.2924 and Aeromonas_bestiarum_S14_bc14__testmultiplegenomes.RAST.CDS.1774 and Aeromonas_bestiarum_S14_bc14__testmultiplegenomes.RAST.CDS.582 and Aeromonas_bestiarum_S14_bc14__testmultiplegenomes.RAST.CDS.1808) or Aeromonas_bestiarum_S14_bc14__testmultiplegenomes.RAST.CDS.2693 or Aeromonas_bestiarum_S14_bc14__testmultiplegenomes.RAST.CDS.4448 or Aeromonas_bestiarum_S14_bc14__testmultiplegenomes.RAST.CDS.1370

305. RNA transcription (R_rxn13784)
   => rnatrans  (cytosol)
   Genes: (Aeromonas_bestiarum_S14_bc14__testmultiplegenomes.RAST.CDS.280 or Aeromonas_bestiarum_S14_bc14__testmultiplegenomes.RAST.CDS.279) and Aeromonas_bestiarum_S14_bc14__testmultiplegenomes.RAST.CDS.4028 and Aeromonas_bestiarum_S14_bc14__testmultiplegenomes.RAST.CDS.576 and Aeromonas_bestiarum_S14_bc14__testmultiplegenomes.RAST.CDS.1371 and Aeromonas_bestiarum_S14_bc14__testmultiplegenomes.RAST.CDS.3105 and Aeromonas_bestiarum_S14_bc14__testmultiplegenomes.RAST.CDS.830 and Aeromonas_bestiarum_S14_bc14__testmultiplegenomes.RAST.CDS.1335 and (Aeromonas_bestiarum_S14_bc14__testmultiplegenomes.RAST.CDS.279 or Aeromonas_bestiarum_S14_bc14__testmultiplegenomes.RAST.CDS.280)

306. enterochelin synthase (R_rxn13827)
   3 (2,3-Dihydroxybenzoyl)adenylate + 3 L-seryl-AMP <=> 9 H+ + 6 AMP + Enterochelin  (cytosol)
   Genes: Aeromonas_bestiarum_S14_bc14__testmultiplegenomes.RAST.CDS.2584

307. 4 amino 4 deoxy alpha L arabinopyranosyl ditrans octacis undecaprenyl phosphate lipid IVA 4 amino 4 deoxy beta L arabinopyranosyltransferase (R_rxn16615), EC 2.4.2.43
   2,3,2'3'-Tetrakis(beta-hydroxymyristoyl)-D-glucosaminyl-1,6-beta-D-glucosamine 1,4'-bisphosphate + Undecaprenyl phosphate alpha-L-Ara4N <=> (2Z,6Z,10Z,14Z,18Z,22Z,26Z,30Z,34E,38E)-3,7,11,15,19,23,27,31,35,39,43-undecamethyltetratetraconta-2,6,10,14,18,22,26,30,34,38,42-undecaen-1-yl phosphate + Lipid IIA  (cytosol)
   Genes: Aeromonas_bestiarum_S14_bc14__testmultiplegenomes.RAST.CDS.1525

308. RXN 13329c (R_rxn23589)
   Ammonium + Glyoxylate => H2O + imogly  (cytosol)
   Genes: unknown gene

309. reduced riboflavin NADP plus oxidoreductase (R_rxn03976), EC 1.5.1.30, 1.5.1.41
   Nicotinamide adenine dinucleotide phosphate + Reduced riboflavin <=> 2 H+ + Riboflavin + Nicotinamide adenine dinucleotide phosphate - reduced  (cytosol)
   Genes: Aeromonas_bestiarum_S14_bc14__testmultiplegenomes.RAST.CDS.510

310. reduced riboflavin NAD plus oxidoreductase (R_rxn08521), EC 1.5.1.30, 1.5.1.41
   2 H+ + Riboflavin + Nicotinamide adenine dinucleotide - reduced <=> Nicotinamide adenine dinucleotide + Reduced riboflavin  (cytosol)
   Genes: Aeromonas_bestiarum_S14_bc14__testmultiplegenomes.RAST.CDS.510

311. biotin carboxyl carrier protein carbon dioxide ligase ADP forming (R_rxn06672), EC 6.3.4.14
   ATP + Bicarbonate + Holocarboxylase (biotin covalent bound to Lys residue of apoC) => H+ + ADP + Phosphate + Apocarboxylase (Lys residue)  (cytosol)
   Genes: Aeromonas_bestiarum_S14_bc14__testmultiplegenomes.RAST.CDS.4075 and Aeromonas_bestiarum_S14_bc14__testmultiplegenomes.RAST.CDS.289 and Aeromonas_bestiarum_S14_bc14__testmultiplegenomes.RAST.CDS.4074

312. Acetyl CoA carbon dioxide ligase ADP forming (R_rxn06673), EC 6.4.1.2
   Acetyl-CoA + Apocarboxylase (Lys residue) => Malonyl CoA + Holocarboxylase (biotin covalent bound to Lys residue of apoC)  (cytosol)
   Genes: Aeromonas_bestiarum_S14_bc14__testmultiplegenomes.RAST.CDS.1775 and Aeromonas_bestiarum_S14_bc14__testmultiplegenomes.RAST.CDS.3338